Pathway: Arginine and proline metabolism - Kosakonia calanthes
KEGG pathway kca00330
Organism: Kosakonia calanthes (Prokaryotes > Bacteria > Enterobacteria > Kosakonia)
Derived from the reference map by orthology, which does not show that the pathway is active here.
Only part of this genome's gene assignments is listed here.
Class: Metabolism > Amino acid metabolism

## Arginine succinyltransferase pathway, arginine => glutamate (module M00879, complete in this genome)
1) L-Arginine => N2-Succinyl-L-arginine. Succinyl-CoA + L-Arginine <=> CoA + N2-Succinyl-L-arginine (R00832, EC 2.3.1.109). Catalysed by arginine N-succinyltransferase: astA (AAEY27_12835).
2) N2-Succinyl-L-arginine => N2-Succinyl-L-ornithine. N2-Succinyl-L-arginine + 2 H2O <=> N2-Succinyl-L-ornithine + CO2 + 2 Ammonia (R04189, EC 3.5.3.23). Catalysed by succinylarginine dihydrolase: astB (AAEY27_12825).
3) N2-Succinyl-L-ornithine => N-Succinyl-L-glutamate 5-semialdehyde. Reaction R04217.
4) N-Succinyl-L-glutamate 5-semialdehyde => N-Succinyl-L-glutamate. N-Succinyl-L-glutamate 5-semialdehyde + NAD+ + H2O <=> N-Succinyl-L-glutamate + NADH + H+ (R05049, EC 1.2.1.71). Catalysed by succinylglutamic semialdehyde dehydrogenase: astD (AAEY27_12830).
5) N-Succinyl-L-glutamate => L-Glutamate. N-Succinyl-L-glutamate + H2O <=> L-Glutamate + Succinate (R00411, EC 3.5.1.96). Catalysed by succinylglutamate desuccinylase: astE (AAEY27_12820).

## Proline biosynthesis, glutamate => proline (module M00015, complete in this genome)
1) L-Glutamate => L-Glutamyl 5-phosphate. ATP + L-Glutamate <=> ADP + L-Glutamyl 5-phosphate (R00239, EC 2.7.2.11). Catalysed by glutamate 5-kinase: proB (AAEY27_17375).
2) L-Glutamyl 5-phosphate => L-Glutamate 5-semialdehyde. L-Glutamate 5-semialdehyde + Orthophosphate + NADP+ <=> L-Glutamyl 5-phosphate + NADPH + H+ (R03313, EC 1.2.1.41). Catalysed by glutamate-5-semialdehyde dehydrogenase: proA (AAEY27_17370).
3) L-Glutamate 5-semialdehyde <=> (S)-1-Pyrroline-5-carboxylate. L-Glutamate 5-semialdehyde <=> (S)-1-Pyrroline-5-carboxylate + H2O (R03314). Non-enzymatic.
4) (S)-1-Pyrroline-5-carboxylate <=> L-Proline. L-Proline + NADP+ <=> (S)-1-Pyrroline-5-carboxylate + NADPH + H+ (R01251, EC 1.5.1.2). Catalysed by pyrroline-5-carboxylate reductase: proC (AAEY27_17040).

## Proline degradation, proline => glutamate (module M00970, complete in this genome)
1) L-Proline => (S)-1-Pyrroline-5-carboxylate. L-Proline + Quinone <=> (S)-1-Pyrroline-5-carboxylate + Hydroquinone (R01253, EC 1.5.5.2). Catalysed by RHH-type transcriptional regulator, proline utilization regulon repressor / proline dehydrogenase / delta 1-pyrroline-5-carboxylate dehydrogenase: putA (AAEY27_13730).
2) (S)-1-Pyrroline-5-carboxylate <=> L-Glutamate 5-semialdehyde. L-Glutamate 5-semialdehyde <=> (S)-1-Pyrroline-5-carboxylate + H2O (R03314). Non-enzymatic.
3) L-Glutamate 5-semialdehyde => L-Glutamate. L-Glutamate 5-semialdehyde + NADP+ + H2O <=> L-Glutamate + NADPH + H+ (R13148, EC 1.2.1.88). Catalysed by RHH-type transcriptional regulator, proline utilization regulon repressor / proline dehydrogenase / delta 1-pyrroline-5-carboxylate dehydrogenase: putA.

## Polyamine biosynthesis, arginine => agmatine => putrescine => spermidine (module M00133, partly present)
1) L-Arginine => Agmatine. L-Arginine <=> Agmatine + CO2 (R00566, EC 4.1.1.19). Catalysed by arginine decarboxylase: adiA (AAEY27_17635); arginine decarboxylase: speA (AAEY27_04065).
2) Agmatine => Putrescine. Reaction R01157.
3) New starting compound: S-Adenosyl-L-methionine => S-Adenosylmethioninamine. S-Adenosyl-L-methionine + H+ <=> S-Adenosylmethioninamine + CO2 (R00178, EC 4.1.1.50). Catalysed by S-adenosylmethionine decarboxylase: speD (AAEY27_18105).
4) S-Adenosylmethioninamine + Putrescine => Spermidine. S-Adenosylmethioninamine + Putrescine <=> 5'-Methylthioadenosine + Spermidine (R01920, EC 2.5.1.16). Catalysed by spermidine synthase: speE (AAEY27_18100).

## Further reactions
  (S)-1-Pyrroline-5-carboxylate <=> L-Proline. L-Proline + NAD+ <=> (S)-1-Pyrroline-5-carboxylate + NADH + H+ (R01248, EC 1.5.1.2). Catalysed by pyrroline-5-carboxylate reductase: proC.
  L-Ornithine => Putrescine. L-Ornithine <=> Putrescine + CO2 (R00670, EC 4.1.1.17). Catalysed by ornithine decarboxylase: speF (AAEY27_01220).
  4-Guanidinobutanamide => 4-Guanidinobutanoate. 4-Guanidinobutanamide + H2O <=> 4-Guanidinobutanoate + Ammonia (R03180, EC 3.5.1.4). Catalysed by amidase: AAEY27_06810.
  Agmatine => N-Carbamoylputrescine. Agmatine + H2O <=> N-Carbamoylputrescine + Ammonia (R01416, EC 3.5.3.12). Catalysed by agmatine deiminase: aguA (AAEY27_01190).
  N-Carbamoylputrescine => Putrescine. N-Carbamoylputrescine + H2O <=> Putrescine + CO2 + Ammonia (R01152, EC 3.5.1.53). Catalysed by N-carbamoylputrescine amidase: aguB (AAEY27_01195).
  4-Aminobutyraldehyde => 4-Aminobutanoate. 4-Aminobutyraldehyde + NAD+ + H2O <=> 4-Aminobutanoate + NADH + H+ (R02549, EC 1.2.1.19). Catalysed by aminobutyraldehyde dehydrogenase: patD (AAEY27_11725).
  Putrescine => N-Acetylputrescine. Acetyl-CoA + Putrescine <=> CoA + N-Acetylputrescine (R01154, EC 2.3.1.57). Catalysed by diamine N-acetyltransferase: speG (AAEY27_12025).
  Putrescine => 4-Aminobutyraldehyde. Putrescine + 2-Oxoglutarate <=> 4-Aminobutyraldehyde + L-Glutamate (R01155, EC 2.6.1.82). Catalysed by putrescine aminotransferase: ygjG (AAEY27_03130).
  Creatinine => N-Methylhydantoin. Creatinine + H2O <=> N-Methylhydantoin + Ammonia (R02922, EC 3.5.4.21). Catalysed by cytosine/creatinine deaminase: AAEY27_01890.
  L-Glutamate 5-semialdehyde => L-Glutamate. L-Glutamate 5-semialdehyde + NAD+ + H2O <=> L-Glutamate + NADH + H+ (R00245, EC 1.2.1.88). Catalysed by RHH-type transcriptional regulator, proline utilization regulon repressor / proline dehydrogenase / delta 1-pyrroline-5-carboxylate dehydrogenase: putA.
  (S)-1-Pyrroline-5-carboxylate => L-Glutamate. (S)-1-Pyrroline-5-carboxylate + NAD+ + 2 H2O <=> L-Glutamate + NADH + H+ (R00707, EC 1.2.1.88). Catalysed by RHH-type transcriptional regulator, proline utilization regulon repressor / proline dehydrogenase / delta 1-pyrroline-5-carboxylate dehydrogenase: putA.
  L-1-Pyrroline-3-hydroxy-5-carboxylate => Hydroxyproline. Hydroxyproline + NAD+ <=> L-1-Pyrroline-3-hydroxy-5-carboxylate + NADH + H+ (R03291, EC 1.5.1.2). Catalysed by pyrroline-5-carboxylate reductase: proC.
  L-1-Pyrroline-3-hydroxy-5-carboxylate => Hydroxyproline. Hydroxyproline + NADP+ <=> L-1-Pyrroline-3-hydroxy-5-carboxylate + NADPH + H+ (R03293, EC 1.5.1.2). Catalysed by pyrroline-5-carboxylate reductase: proC.
  L-4-Hydroxyglutamate semialdehyde => L-erythro-4-Hydroxyglutamate. L-erythro-4-Hydroxyglutamate + NADH + H+ <=> L-4-Hydroxyglutamate semialdehyde + NAD+ + H2O (R05051, EC 1.2.1.88). Catalysed by RHH-type transcriptional regulator, proline utilization regulon repressor / proline dehydrogenase / delta 1-pyrroline-5-carboxylate dehydrogenase: putA.
  L-1-Pyrroline-3-hydroxy-5-carboxylate => L-erythro-4-Hydroxyglutamate. L-1-Pyrroline-3-hydroxy-5-carboxylate + NAD+ + 2 H2O <=> L-erythro-4-Hydroxyglutamate + NADH + H+ (R04444, EC 1.2.1.88). Catalysed by RHH-type transcriptional regulator, proline utilization regulon repressor / proline dehydrogenase / delta 1-pyrroline-5-carboxylate dehydrogenase: putA.
  L-1-Pyrroline-3-hydroxy-5-carboxylate => L-erythro-4-Hydroxyglutamate. L-1-Pyrroline-3-hydroxy-5-carboxylate + NADP+ + 2 H2O <=> L-erythro-4-Hydroxyglutamate + NADPH + H+ (R04445, EC 1.2.1.88). Catalysed by RHH-type transcriptional regulator, proline utilization regulon repressor / proline dehydrogenase / delta 1-pyrroline-5-carboxylate dehydrogenase: putA.

## Modules complete in this genome
  Proline biosynthesis, glutamate => proline (M00015)
  Arginine succinyltransferase pathway, arginine => glutamate (M00879)
  Proline degradation, proline => glutamate (M00970)
